Actinomadura luteofluorescens YN2
=================================

Carbohydrate-active enzymes of this genome, by CAZy family (locus or protein name [GenBank protein]).
Taxonomy ID: 46163
Lineage: cellular organisms; Bacteria; Bacillati; Actinomycetota; Actinomycetes; Streptosporangiales; Thermomonosporaceae; Actinomadura
Glycoside Hydrolases (GH) in 100 proteins; GlycosylTransferases (GT) in 83 proteins; Polysaccharide Lyases (PL) in 5 proteins; Carbohydrate Esterases (CE) in 13 proteins; Auxiliary Activitys (AA) in 4 proteins; Carbohydrate-Binding Modules (CBM) in 38 proteins

GH1 (5): V6738_23980 [WWW00133.1]; V6738_41900 [WWW03535.1]; V6738_10795 [WWV97630.1]; V6738_23930 [WWW00124.1]; V6738_35700 [WWW02350.1]
GH2 (1): V6738_34300 [WWW02082.1]
GH3 (9): V6738_08070 [WWV97111.1]; V6738_06350 [WWV96782.1]; V6738_24120 [WWW00161.1]; V6738_31120 [WWW01490.1]; V6738_07540 [WWV97008.1]; V6738_40280 [WWW03219.1]; V6738_12815 [WWV98011.1]; V6738_14980 [WWV98434.1]; V6738_22635 [WWV99875.1]
GH4 (3): V6738_20630 [WWV99491.1]; V6738_24830 [WWW00293.1]; V6738_16085 [WWV98643.1]
GH5 (1): V6738_31260 [WWW01515.1]
GH5+CBM2 (1): V6738_22510 [WWV99850.1]
GH10+CBM13 (1): V6738_38240 [WWW02833.1]
GH10+CBM2 (1): V6738_28385 [WWW00967.1]
GH13 (11): V6738_11080 [WWV97687.1]; V6738_34310 [WWW02084.1]; V6738_25350 [WWW00394.1]; V6738_04685 (TreS) [WWV96476.1]; V6738_21250 (TreS) [WWV99609.1]; V6738_26900 [WWW00680.1]; V6738_31685 (TreY) [WWW01594.1]; V6738_15775 [WWV98585.1]; V6738_21235 [WWV99606.1]; V6738_23905 [WWW00120.1]; V6738_04690 [WWV96477.1]
GH13+CBM20 (1): V6738_20785 [WWV99521.1]
GH15 (5): V6738_18320 [WWV99060.1]; V6738_16200 [WWV98663.1]; V6738_32120 [WWW01675.1]; V6738_35585 [WWW02327.1]; V6738_06840 [WWV96876.1]
GH16 (2): V6738_18565 [WWV99108.1]; V6738_05400 [WWV96601.1]
GH20 (2): V6738_13950 [WWV98231.1]; V6738_26280 [WWW00561.1]
GH25 (1): V6738_30955 [WWW01459.1]
GH31 (1): V6738_23985 (YicI) [WWW00134.1]
GH38 (1): V6738_20500 [WWV99469.1]
GH42 (1): V6738_26295 [WWW00564.1]
GH43+CBM35 (1): V6738_42135 [WWW03578.1]
GH43+CBM91 (1): V6738_12810 [WWV98010.1]
GH44+CBM2 (1): V6738_22505 [WWV99849.1]
GH63 (2): V6738_26290 [WWW00563.1]; V6738_06990 [WWV96904.1]
GH65 (2): V6738_10125 [WWV97499.1]; V6738_09410 [WWV97364.1]
GH77 (1): V6738_26830 (MalQ) [WWW00667.1]
GH78 (7): V6738_21515 [WWV99661.1]; V6738_21500 [WWV99658.1]; V6738_21530 [WWV99664.1]; V6738_21540 [WWV99666.1]; V6738_21495 [WWV99657.1]; V6738_21545 [WWV99667.1]; V6738_26425 [WWW00590.1]
GH81 (1): V6738_10775 [WWV97626.1]
GH89+CBM108+CBM32 (1): V6738_17590 [WWV98919.1]
GH89+CBM51 (1): V6738_03270 [WWW03831.1]
GH97+CBM35 (1): V6738_15270 [WWV98486.1]
GH106 (1): V6738_26405 [WWW00586.1]
GH135 (1): V6738_41225 [WWW03404.1]
GH178 (1): V6738_04320 [WWV96405.1]
GH183 (1): V6738_38085 [WWW02803.1]
GH184 (1): V6738_02855 [WWV96129.1]
GHnc (12): V6738_18020 [WWV99004.1]; V6738_24255 [WWW00184.1]; V6738_21510 [WWV99660.1]; V6738_01150 [WWV95805.1]; V6738_01755 [WWV95916.1]; V6738_11490 [WWV97766.1]; V6738_34520 [WWW02125.1]; V6738_24490 [WWW00230.1]; V6738_21525 [WWV99663.1]; V6738_01160 [WWV95807.1]; V6738_28130 [WWW00921.1]; V6738_20115 [WWV99395.1]
GT1 (9): V6738_35630 [WWW02336.1]; V6738_24625 [WWW00255.1]; V6738_39650 [WWW03098.1]; V6738_22595 [WWV99867.1]; V6738_13755 [WWV98192.1]; V6738_13590 [WWV98160.1]; V6738_01310 (PssD) (fragment) [WWV95835.1]; V6738_13825 [WWV98206.1]; V6738_13785 [WWV98198.1]
GT1+GT2 (1): V6738_01305 (fragment) [WWV95834.1]
GT2 (25): V6738_04375 [WWV96415.1]; V6738_31575 [WWW04017.1]; V6738_31415 [WWW04015.1]; V6738_34885 [WWW02195.1]; V6738_01125 [WWV95800.1]; V6738_30885 [WWW01446.1]; V6738_42120 [WWW03575.1]; V6738_31445 [WWW01550.1]; V6738_15985 [WWV98623.1]; V6738_37805 [WWW02751.1]; V6738_41135 [WWW03386.1]; V6738_42145 [WWW03580.1]; V6738_31450 [WWW01551.1]; V6738_31620 [WWW01583.1]; V6738_20570 [WWV99480.1]; V6738_15810 [WWV98592.1]; V6738_28020 [WWW03992.1]; V6738_33135 [WWW01867.1]; V6738_32330 [WWW01716.1]; V6738_15695 [WWV98569.1]; V6738_41095 [WWW03378.1]; V6738_11350 [WWV97739.1]; V6738_32325 [WWW01715.1]; V6738_42165 [WWW03584.1]; V6738_00715 (fragment) [WWV95721.1]
GT4 (23): V6738_07835 [WWV97065.1]; V6738_00265 [WWV95640.1]; V6738_00250 [WWV95637.1]; V6738_12745 [WWV97998.1]; V6738_31390 [WWW01541.1]; V6738_40210 [WWW03207.1]; V6738_11355 [WWV97740.1]; V6738_41110 [WWW03381.1]; V6738_31525 [WWW01565.1]; V6738_23855 [WWW00110.1]; V6738_40225 [WWW03210.1]; V6738_41200 (PelF) [WWW03399.1]; V6738_17285 [WWV98864.1]; V6738_41105 [WWW03380.1]; V6738_30575 [WWW01385.1]; V6738_30880 [WWW01445.1]; V6738_31410 [WWW01544.1]; V6738_22055 [WWV99765.1]; V6738_42625 (MshA) [WWW03676.1]; V6738_04330 [WWV96406.1]; V6738_12305 [WWV97921.1]; V6738_02775 [WWV96114.1]; V6738_31460 [WWW01553.1]
GT4+GT4 (1): V6738_31510 [WWW01563.1]
GT8 (1): V6738_10815 (fragment) [WWV97634.1]
GT20 (2): V6738_09750 [WWV97426.1]; V6738_43000 [WWW03748.1]
GT28 (2): V6738_08690 (MurG) [WWV97230.1]; V6738_17875 [WWV98976.1]
GT35 (1): V6738_04695 (GlgP) [WWV96478.1]
GT39 (2): V6738_01105 [WWV95796.1]; V6738_39965 [WWW03158.1]
GT51 (5): V6738_36915 [WWW02579.1]; V6738_36085 [WWW02424.1]; V6738_01345 [WWV95842.1]; V6738_36920 [WWW02580.1]; V6738_28095 [WWW00914.1]
GT81 (1): V6738_13455 [WWV98134.1]
GT87 (2): V6738_37820 [WWW02753.1]; V6738_42510 [WWW03653.1]
GT119 (3): V6738_37410 [WWW02673.1]; V6738_08685 (FtsW) [WWV97229.1]; V6738_25945 (RodA) [WWW00502.1]
GTnc (3): V6738_31535 [WWW01567.1]; V6738_31335 [WWW01530.1]; V6738_41120 (fragment) [WWW03383.1]
PL1 (1): V6738_35000 [WWW02217.1]
PL11 (1): V6738_35005 [WWW04051.1]
PL31 (1): V6738_20560 [WWV99478.1]
PLnc (1): V6738_17150 [WWV98839.1]
CE4 (6): V6738_02400 [WWV96043.1]; V6738_19220 [WWV99233.1]; V6738_12285 [WWV97917.1]; V6738_17880 [WWV98977.1]; V6738_25690 [WWW00458.1]; V6738_35450 [WWW02303.1]
CE4+GT2 (1): V6738_37670 [WWW02724.1]
CE9 (2): V6738_31160 (NagA) [WWW01497.1]; V6738_00675 (NagA) [WWV95715.1]
CE14 (4): V6738_01545 (McA) [WWW03821.1]; V6738_32235 [WWW01698.1]; V6738_11805 [WWV97826.1]; V6738_02165 (MshB) [WWV95997.1]
AA10 (2): V6738_35020 [WWW02220.1]; V6738_13890 [WWV98219.1]
AA10+CBM12 (1): V6738_27780 [WWW00852.1]
AA10+CBM2 (1): V6738_12840 [WWV98015.1]
CBM2 (3): V6738_05295 [WWV96582.1]; V6738_04980 [WWV96529.1]; V6738_24005 [WWW00138.1]
CBM2+CBM2+GH18 (1): V6738_27790 [WWW00854.1]
CBM2+GH18 (3): V6738_27770 [WWW00850.1]; V6738_27750 [WWW00847.1]; V6738_26075 [WWW00524.1]
CBM2+GH48 (1): V6738_12860 [WWV98019.1]
CBM2+GH5 (1): V6738_12850 [WWV98017.1]
CBM2+GH6 (1): V6738_12845 [WWV98016.1]
CBM5+GH19 (1): V6738_35015 [WWW02219.1]
CBM6 (1): V6738_23960 [WWW00130.1]
CBM12 (3): V6738_41935 [WWW03541.1]; V6738_34920 [WWW02201.1]; V6738_18725 [WWV99140.1]
CBM12+GH18 (1): V6738_35185 [WWW02250.1]
CBM13+GH62 (1): V6738_38245 [WWW04067.1]
CBM16+GH18 (1): V6738_27775 [WWW00851.1]
CBM35+PL9 (1): V6738_34925 [WWW02202.1]
CBM48+GH13 (4): V6738_23320 (GlgX) [WWW00009.1]; V6738_31680 (TreZ) [WWW01593.1]; V6738_04665 (GlgB) [WWV96472.1]; V6738_31690 (GlgX) [WWW01595.1]
CBM67+GH78 (2): V6738_21520 [WWV99662.1]; V6738_21555 [WWV99669.1]